Organism: Coffea canephora
Source: MapMan bin assignment (PLAZA 5.0)

Genes assigned to this bin (2):
- Cc04_g07020
- Cc11_g09850

MapMan bin: Nutrient uptake > metal homeostasis > iron > regulation > iron-binding sensor (HRZ/BRUTUS)
Identifier: 25.4.2.1.1
Parent bin: Nutrient uptake > metal homeostasis > iron > regulation
